1463165.411 (emmamglass/ProbioticsAndWomensHealth): Phenylalanine, tyrosine and tryptophan biosynthesis
Organism: Klebsiella quasipneumoniae
25 reactions and 53 genes.
The model file names no subsystems; reactions are grouped by the subsystem or pathway that their identifiers have in BiGG, VMH, KEGG or MetaCyc, so a group may be only a fragment of its pathway.
Gene identifiers with a prefix, such as exm:U719_06280, appear to be sequence matches in KEGG and can belong to other species.

reaction | equation | compartment | EC | gene rule | PMID
L-Arogenate hydro-lyase (decarboxylating) | Pretyrosine + H+ -> L-Phenylalanine + H2O + CO2 | cytosol | 4.2.1.51, 4.2.1.91 | exm:U719_06280 or alq:C7Y71_000395 or kma:B9H00_07035 or pla:Plav_0286 or rhz:RHPLAN_60260 or ful:C4N20_13790 or yel:LC20_04361 or ncb:C0V82_24565 or pfz:AV641_12280 or bsym:CIT39_14715 or vsa:VSAL_I1534 or yre:HEC60_22485 or fva:FV113G1_16900 or bgq:X265_19625 or kqu:AVR78_24680 or cvi:CV_0224 or mgo:AFA91_22535 or bbay:A4V04_08065 or nen:NCHU2750_06930 or mdx:BTO20_16995 or ebu:CUC76_21770 or bgu:KS03_3661 or bra:BRADO3810 | -
shikimate:NAD+ 3-oxidoreductase | Shikimate + NAD <-> 3-Dehydroshikimate + NADH + H+ | cytosol | 1.1.1.-, 1.1.1.282 | ebu:CUC76_11280 | -
Shikimate 5-Dehydrogenase | NADP + Shikimate <-> NADPH + H+ + 3-Dehydroshikimate | cytosol | 1.1.1.25, 1.1.1.282 | ebu:CUC76_11280 or kqu:AVR78_10305 or puv:PUV_21100 or ptp:RCA23_c30470 or ebu:CUC76_00350 or kqu:AVR78_02250 | -
3-DEHYDROQUINATE-DEHYDRATASE-RXN | 5-Dehydroquinate <-> H2O + 3-Dehydroshikimate | cytosol | 4.2.1.10 | puv:PUV_21100 or kqu:AVR78_08575 or kqu:AVR78_02155 | -
L-quinate:NADP+ 3-oxidoreductase | Quinate + NADP <-> 5-Dehydroquinate + NADPH + H+ | cytosol | 1.1.1.282 | ebu:CUC76_11280 | -
L-Quinate:Nad+ 3-Oxidoreductase | Quinate + NAD <-> 5-Dehydroquinate + NADH + H+ | cytosol | 1.1.1.24, 1.1.1.282 | ebu:CUC76_11280 | -
Shikimate:Pyrroloquinoline-Quinone 3-Oxidoreductase | Pyrroloquinoline-quinone + Shikimate -> PQQH2 + 3-Dehydroshikimate | cytosol | 1.1.5.8, 1.1.99.25 | kqu:AVR78_18805 | -
Quinate:Pyrroloquinoline-Quinone 3-Oxidoreductase | Pyrroloquinoline-quinone + Quinate -> 5-Dehydroquinate + PQQH2 | cytosol | 1.1.5.8, 1.1.99.25 | kqu:AVR78_18805 | -
ATP:shikimate 3-phosphotransferase | ATP + Shikimate <-> 3-phosphoshikimate + ADP + H+ | cytosol | 2.7.1.71 | ebu:CUC76_09930 or kpn:KPN_03761 | -
3-Phosphoshikimate 1-Carboxyvinyltransferase | Phosphoenolpyruvate + 3-phosphoshikimate -> 5-O--1-Carboxyvinyl-3-phosphoshikimate + Phosphate | cytosol | 2.5.1.19 | kqu:AVR78_13505 | -
Chorismate Synthase | 5-O--1-Carboxyvinyl-3-phosphoshikimate -> Phosphate + Chorismate | cytosol | 4.2.3.5 | ebu:CUC76_22770 or brv:CFK39_00005 or clap:NCTC11466_01257 | -
ANS | L-Glutamine + Chorismate -> Pyruvate + L-Glutamate + H+ + Anthranilate | cytosol | 4.1.3.27 | kpn:KPN_01256 or kqu:AVR78_15700 | -
ANPRT | Anthranilate + PRPP -> N-5-phosphoribosyl-anthranilate + PPi + H+ | cytosol | 2.4.2.18 | daa:AKL17_1428 or reh:H16_A0356 or kpn:KPN_01256 | -
Pra Isomerase | N-5-phosphoribosyl-anthranilate <-> 1-(2-carboxyphenylamino)-1-deoxyribulose 5-phosphate | cytosol | 5.3.1.24 | kqu:AVR78_15690 | -
1-(2-Carboxyphenylamino)-1-deoxy-D-ribulose-5-phosphate | 1-(2-carboxyphenylamino)-1-deoxyribulose 5-phosphate + H+ -> Indoleglycerol phosphate + H2O + CO2 | cytosol | 4.1.1.48 | kqu:AVR78_15690 | -
(1S,2R)-1-C-(Indol-3-Yl)Glycerol 3-Phosphate D-Glyceraldehyde-3-Phosphate-Lyase | Indoleglycerol phosphate <-> indol + Glyceraldehyde3-phosphate | cytosol | 4.1.2.8, 4.2.1.20 | kqu:AVR78_15685 or kqu:AVR78_15680 | -
L-Serine hydro-lyase (adding indoleglycerol-phosphate) | L-Serine + indol -> H2O + L-Tryptophan | cytosol | 4.2.1.122, 4.2.1.20 | kqu:AVR78_15685 or kqu:AVR78_15680 | -
Chorismate Pyruvate-Lyase (Amino-Accepting; Anthranilate-Forming) | NH3 + Chorismate -> H2O + Pyruvate + H+ + Anthranilate | cytosol | 4.1.3.27 | kpn:KPN_01256 or kqu:AVR78_15700 | -
Chorismate Mutase | Chorismate -> Prephenate | cytosol | 5.4.99.5 | ebu:CUC76_21770 or kqu:AVR78_24190 | -
Prephenate Dehydratase | Prephenate + H+ -> Phenylpyruvate + H2O + CO2 | cytosol | 4.2.1.51, 4.2.1.91 | exm:U719_06280 or alq:C7Y71_000395 or kma:B9H00_07035 or pla:Plav_0286 or rhz:RHPLAN_60260 or ful:C4N20_13790 or yel:LC20_04361 or ncb:C0V82_24565 or pfz:AV641_12280 or bsym:CIT39_14715 or vsa:VSAL_I1534 or yre:HEC60_22485 or fva:FV113G1_16900 or bgq:X265_19625 or kqu:AVR78_24680 or cvi:CV_0224 or mgo:AFA91_22535 or bbay:A4V04_08065 or nen:NCHU2750_06930 or mdx:BTO20_16995 or ebu:CUC76_21770 or bgu:KS03_3661 or bra:BRADO3810 | -
L-arogenate:2-oxoglutarate aminotransferase | Oxaloacetate + Pretyrosine <-> L-Aspartate + Prephenate | cytosol | 2.6.1.57, 2.6.1.78 | ebu:CUC76_03935 or ebu:CUC76_13885 | -
Prephenate Dehydrogenase | NAD + Prephenate -> NADH + CO2 + p-hydroxyphenylpyruvate | cytosol | 1.3.1.12 | kqu:AVR78_24190 | -
Dahpsyn-Rxn.N | H2O + Phosphoenolpyruvate + D-Erythrose4-phosphate -> DAHP + Phosphate | cytosol | 2.5.1.54, 4.1.2.15 | kpm:KPHS_31550 or kqu:AVR78_24195 or kpr:KPR_3827 | -
3-Dehydroquinate-Synthase-Rxn.D | DAHP -> Phosphate + 5-Dehydroquinate | cytosol | 4.2.3.4 | kqu:AVR78_02645 | -
2-amino-3,7-dideoxy-D-threo-hept-6-ulosonate synthase | 6-deoxy-5-ketofructose 1-phosphate + L-Aspartate4-semialdehyde <-> Hydroxypyruvaldehyde phosphate + 2-Amino-3,7-dideoxy-D-threo-hept-6-ulosonic acid | cytosol | 2.2.1.-, 2.2.1.10, 4.1.2.- | dov:DSCO28_33870 | -